Malonyl-CoA biosynthesis in Tenacibaculum lutimaris

Class: Lipid metabolism. Proteins placed by automatic annotation (unreviewed entries).

Sub-pathway: malonyl-CoA from acetyl-CoA
Step 1 of 1: biotin carboxylase (EC 6.3.4.14). Genes: C8N26_0830 (A0A420E280)
  N(6)-biotinyl-L-lysyl-[protein] + hydrogencarbonate + ATP = N(6)-carboxybiotinyl-L-lysyl-[protein] + ADP + phosphate + H(+) [RHEA:13501]
Step 1 of 1: acetyl-CoA carboxytransferase (EC 2.1.3.15). Genes: accA (C8N26_1868, A0A420E075), accD (C8N26_0992, A0A420E2L3)
  N(6)-carboxybiotinyl-L-lysyl-[protein] + acetyl-CoA = N(6)-biotinyl-L-lysyl-[protein] + malonyl-CoA [RHEA:54728]

Not placed at a step:
Other members. Genes: C8N26_0238 (A0A420E3W0)
